Protein modification > glycosylation > N-linked glycosylation > DPMS dolichol-phosphate-mannose synthase complex > catalytic component DPMS1
Cucumis sativus L., MapMan bin assignment (PLAZA 5.0)

Identifier: 18.1.1.2.1
Parent bin: Protein modification > glycosylation > N-linked glycosylation > DPMS dolichol-phosphate-mannose synthase complex

Genes assigned to this bin (1):
- CsaV3_4G037210
